One subsystem of EMBL GEMs Lutibacter profundi LP1, a genome-scale metabolic model of Lutibacter profundi LP1: 8 reactions and 10 genes.
The model file names no subsystems; reactions are grouped by the subsystem or pathway that their identifiers have in BiGG, VMH, KEGG or MetaCyc, so a group may be only a fragment of its pathway.

- Nicotinamide adenine dinucleotide phosphate + D-Serine <=> 2-Aminomalonate semialdehyde + H+ + Nicotinamide adenine dinucleotide phosphate - reduced in the cytosol. D-serine dehydrogenase, encoded by WP_068208536.1.
- Nicotinamide adenine dinucleotide phosphate + L-Serine <=> 2-Aminomalonate semialdehyde + H+ + Nicotinamide adenine dinucleotide phosphate - reduced in the cytosol. L-serine dehydrogenase (EC 1.1.1.276), encoded by WP_068208536.1.
- L-Serine + 5,6,7,8-Tetrahydrofolate <=> Glycine + H2O + 5,10-Methylenetetrahydrofolate in the cytosol. Glycine hydroxymethyltransferase, reversible (EC 2.1.2.1), encoded by WP_068205790.1.
- Acetyl-CoA + Glycine <=> L-2-Amino-3-oxobutanoate + Coenzyme A in the cytosol. Glycine C-acetyltransferase (EC 2.3.1.37), encoded by WP_068208938.1 or WP_099092385.1.
- ATP + (R)-Glycerate => D-Glycerate 2-phosphate + ADP + H+ in the cytosol. Glycerate kinase (EC 2.7.1.31), encoded by WP_068205768.1.
- 3-Phospho-D-glycerate + Nicotinamide adenine dinucleotide => 3-Phosphohydroxypyruvate + H+ + Nicotinamide adenine dinucleotide - reduced in the cytosol. Phosphoglycerate dehydrogenase (EC 1.1.1.95), encoded by WP_068205710.1 or WP_068208283.1.
- 3-Phosphohydroxypyruvate + L-Glutamate => 2-Oxoglutarate + O-Phospho-L-serine in the cytosol. Phosphoserine transaminase (EC 2.6.1.52), encoded by WP_068205711.1.
- L-Serine => Ammonium + Pyruvate in the cytosol. L-serine deaminase (EC 4.3.1.19), encoded by WP_068206688.1 or WP_068210444.1.

Subsystem: Glycine and Serine Metabolism